Organism: Pseudomonas cavernae. Proteins placed by automatic annotation (unreviewed entries).

Member: thymidylate synthase (EC 2.1.1.45). Genes: thyA (D3880_01175, A0A385YXB4)
  dUMP + (6R)-5,10-methylene-5,6,7,8-tetrahydrofolate = 7,8-dihydrofolate + dTMP [RHEA:12104]

Pathway: dTTP biosynthesis (pyrimidine metabolism) in Pseudomonas cavernae.
